Organism: Caloramator fervidus. Proteins placed by automatic annotation (unreviewed entries).

Sub-pathway: 5-phospho-alpha-D-ribose 1-diphosphate from D-ribose 5-phosphate (route I)
Step 1 of 1: ribose-phosphate diphosphokinase (EC 2.7.6.1). Genes: prs (SAMN05660865_01042, A0A1H5UYH9)
  D-ribose 5-phosphate + ATP = 5-phospho-alpha-D-ribose 1-diphosphate + AMP + H(+) [RHEA:15609]

Not placed at a step:
Member: phosphopentomutase (EC 5.4.2.7). Genes: deoB (SAMN05660865_01128, A0A1H5V6K0)
  2-deoxy-alpha-D-ribose 1-phosphate = 2-deoxy-D-ribose 5-phosphate [RHEA:27658]
  alpha-D-ribose 1-phosphate = D-ribose 5-phosphate [RHEA:18793]

Pathway: 5-phospho-alpha-D-ribose 1-diphosphate biosynthesis (metabolic intermediate biosynthesis) in Caloramator fervidus.
